# Glycerophospholipid metabolism - Etheostoma spectabile (orangethroat darter)
KEGG pathway esp00564
Organism: Etheostoma spectabile (orangethroat darter) (Eukaryotes > Animals > Fishes > other Teleostei)
Derived from the reference map by orthology, which does not show that the pathway is active here.
Class: Metabolism > Lipid metabolism

Phosphatidylcholine (PC) biosynthesis, choline => PC (module M00090, complete in this genome)
1. Choline => Choline phosphate. ATP + Choline <=> ADP + Choline phosphate (R01021, EC 2.7.1.32). Catalysed by choline/ethanolamine kinase: 116693435, 116694571, chkb (116694701).
2. Choline phosphate => CDP-choline. CTP + Choline phosphate <=> Diphosphate + CDP-choline (R01890, EC 2.7.7.15). Catalysed by choline-phosphate cytidylyltransferase: pcyt1ba (116672397), pcyt1aa (116698843), 116700806.
3. CDP-choline => Phosphatidylcholine. CDP-choline + 1,2-Diacyl-sn-glycerol <=> CMP + Phosphatidylcholine (R01321, EC 2.7.8.2). Catalysed by diacylglycerol cholinephosphotransferase: chpt1 (116673292); choline/ethanolamine phosphotransferase: 116677572, cept1b (116688596).

Phosphatidylcholine (PC) biosynthesis, PE => PC (module M00091, complete in this genome)
1. Phosphatidylethanolamine => Phosphatidyl-N-methylethanolamine. S-Adenosyl-L-methionine + Phosphatidylethanolamine <=> S-Adenosyl-L-homocysteine + Phosphatidyl-N-methylethanolamine (R02056, EC 2.1.1.17). Catalysed by phosphatidylethanolamine/phosphatidyl-N-methylethanolamine N-methyltransferase: pemt (116671493).
2. Phosphatidyl-N-methylethanolamine => Phosphatidyl-N-dimethylethanolamine. S-Adenosyl-L-methionine + Phosphatidyl-N-methylethanolamine <=> S-Adenosyl-L-homocysteine + Phosphatidyl-N-dimethylethanolamine (R03424, EC 2.1.1.71). Catalysed by phosphatidylethanolamine/phosphatidyl-N-methylethanolamine N-methyltransferase: pemt.
3. Phosphatidyl-N-dimethylethanolamine => Phosphatidylcholine. S-Adenosyl-L-methionine + Phosphatidyl-N-dimethylethanolamine <=> S-Adenosyl-L-homocysteine + Phosphatidylcholine (R01320, EC 2.1.1.71). Catalysed by phosphatidylethanolamine/phosphatidyl-N-methylethanolamine N-methyltransferase: pemt.

Phosphatidylethanolamine (PE) biosynthesis, ethanolamine => PE (module M00092, complete in this genome)
1. Ethanolamine => Ethanolamine phosphate. ATP + Ethanolamine <=> ADP + Ethanolamine phosphate (R01468, EC 2.7.1.82). Catalysed by ethanolamine kinase: etnk1 (116672924), 116674425, etnk2 (116688285), zgc:113516 (116693611); choline/ethanolamine kinase: 116693435, 116694571, chkb.
2. Ethanolamine phosphate => CDP-ethanolamine. CTP + Ethanolamine phosphate <=> Diphosphate + CDP-ethanolamine (R02038, EC 2.7.7.14). Catalysed by ethanolamine-phosphate cytidylyltransferase: pcyt2 (116694951), 116703287, 116707465.
3. CDP-ethanolamine => Phosphatidylethanolamine. CDP-ethanolamine + 1,2-Diacyl-sn-glycerol <=> CMP + Phosphatidylethanolamine (R02057, EC 2.7.8.1). Catalysed by ethanolaminephosphotransferase: selenoi (116706000); choline/ethanolamine phosphotransferase: 116677572, cept1b.

Further reactions
  Phosphatidate => CDP-diacylglycerol. CTP + Phosphatidate <=> Diphosphate + CDP-diacylglycerol (R01799, EC 2.7.7.41). Catalysed by phosphatidate cytidylyltransferase: cds2 (116690059), cds1 (116690316).
  Choline => Acetylcholine. Acetyl-CoA + Choline <=> CoA + Acetylcholine (R01023, EC 2.3.1.6). Catalysed by choline O-acetyltransferase: chatb (116670761), chata (116705238).
  Acetylcholine => Choline. Acetylcholine + H2O <=> Choline + Acetate (R01026, EC 3.1.1.7). Catalysed by acetylcholinesterase: 116684651, 116686163, ache (116707181).
  Choline phosphate => Choline. Choline phosphate + H2O <=> Choline + Orthophosphate (R06871, EC 3.1.3.75). Catalysed by phosphoethanolamine/phosphocholine phosphatase: 116671194, phospho1 (116702870).
  Phosphatidylcholine => Phosphatidate. Phosphatidylcholine + H2O <=> Phosphatidate + Choline (R01310, EC 3.1.4.4). Catalysed by phospholipase D1/2: pld1a (116670513), 116672503, pld2 (116700598); phospholipase D3/4: pld4 (116669814), pld7 (116685934), pld3 (116686976).
  Phosphatidate => 1,2-Diacyl-sn-glycerol. Phosphatidate + H2O <=> 1,2-Diacyl-sn-glycerol + Orthophosphate (R02239, EC 3.1.3.4). Catalysed by phospholipid phosphatase: plpp2a (116669637), 116689883, plpp3 (116695315), plpp2b (116696156), 116699224, 116700449, ppap2d (116703690), plpp1a (116704809); phosphatidate phosphatase LPIN: lpin2 (116672455), 116688058, lpin1a (116693397), lpin2 (116698513), lpin1b (116706448); diacylglycerol diphosphate phosphatase / phosphatidate phosphatase: plpp5 (116689450), plpp4 (116694377).
  1,2-Diacyl-sn-glycerol => Phosphatidate. ATP + 1,2-Diacyl-sn-glycerol <=> ADP + Phosphatidate (R02240, EC 2.7.1.107). Catalysed by diacylglycerol kinase (ATP): dgki (116673339), dgkza (116673674), 116678966, 116679869, dgkab (116688501), dgkh (116688994), dgkg (116689865), dgkb (116690924), dgkaa (116692058), dgke (116694522), si:dkey-172j4.3 (116707143).
  Phosphatidylcholine => 1-Acyl-sn-glycero-3-phosphocholine. Phosphatidylcholine + H2O <=> 1-Acyl-sn-glycero-3-phosphocholine + Fatty acid (R01315, EC 3.1.1.4). Catalysed by secretory phospholipase A2: proca1 (116674121), 116676315, 116689390, 116690410, pla2g12a (116701343), pla2g10 (116702975), pla2g3 (116704003), 116704104, 116704703, 116705112, pla2g12b (116705164); phospholipase B1, membrane-associated: 116669648, 116679816, si:dkey-177p2.18 (116705907), 116706685; cytosolic phospholipase A2: pla2g4ab (116694957), pla2g4c (116703408), pla2g4f.1 (116705632); calcium-independent phospholipase A2: pla2g6 (116700357); HRAS-like suppressor 3: plaat1l (116673733), 116686943, 116686944, 116696091, 116696137, 116696965.
  1-Acyl-sn-glycero-3-phosphocholine => Phosphatidylcholine. Acyl-CoA + 1-Acyl-sn-glycero-3-phosphocholine <=> CoA + Phosphatidylcholine (R01318, EC 2.3.1.23). Catalysed by lysophosphatidylcholine acyltransferase / lyso-PAF acetyltransferase: lpcat2 (116690113), 116690849, lpcat1 (116701625); lysophospholipid acyltransferase: lpcat4 (116706932); lysophospholipid acyltransferase 5: lpcat3 (116691254).
  Phosphatidylcholine => 2-Acyl-sn-glycero-3-phosphocholine. Phosphatidylcholine + H2O <=> 2-Acyl-sn-glycero-3-phosphocholine + Fatty acid (R01316, EC 3.1.1.32). Catalysed by HRAS-like suppressor 3: plaat1l, 116686943, 116686944, 116696091, 116696137, 116696965.
  Phosphatidylcholine => 1-Acyl-sn-glycero-3-phosphocholine. Phosphatidylcholine + Sterol <=> 1-Acyl-sn-glycero-3-phosphocholine + Steryl ester (R02114, EC 2.3.1.43). Catalysed by lecithin-cholesterol acyltransferase: 116691154, 116694194.
  1-Acyl-sn-glycero-3-phosphocholine => sn-Glycero-3-phosphocholine. 1-Acyl-sn-glycero-3-phosphocholine + H2O <=> sn-Glycero-3-phosphocholine + Fatty acid (R02746, EC 3.1.1.5). Catalysed by lysophospholipase I: lypla1 (116672227); lysophospholipase III: 116691155, 116694195; phospholipase B1, membrane-associated: 116669648, 116679816, si:dkey-177p2.18, 116706685; lysophospholipid hydrolase: pnpla7b (116689896), pnpla6 (116698135), pnpla7a (116703923).
  sn-Glycero-3-phosphocholine => sn-Glycerol 3-phosphate + Choline. sn-Glycero-3-phosphocholine + H2O <=> Choline + sn-Glycerol 3-phosphate (R01030, EC 3.1.4.2). Catalysed by glycerophosphocholine phosphodiesterase GPCPD1: gpcpd1 (116705860); glycerophosphocholine phosphodiesterase: gdpd5b (116675054).
  sn-Glycerol 3-phosphate <=> Glycerone phosphate. sn-Glycerol 3-phosphate + NAD+ <=> Glycerone phosphate + NADH + H+ (R00842, EC 1.1.1.8). Catalysed by glycerol-3-phosphate dehydrogenase (NAD+): gpd1c (116673902), gpd1 (116688269), gpd1l (116690533), 116692825.
  Glycerone phosphate => Acylglycerone phosphate. Acyl-CoA + Glycerone phosphate <=> CoA + Acylglycerone phosphate (R01013, EC 2.3.1.42). Catalysed by glyceronephosphate O-acyltransferase: gnpat2 (116705998), gnpat (116706324).
  1-Acyl-sn-glycerol 3-phosphate => Phosphatidate. Phosphatidate + CoA <=> 1-Acyl-sn-glycerol 3-phosphate + Acyl-CoA (R02241, EC 2.3.1.51). Catalysed by lysophosphatidate acyltransferase: agpat2 (116703921); lysocardiolipin and lysophospholipid acyltransferase: 116669660, 116679813; lysophospholipid acyltransferase 1/2: mboat2a (116669600), mboat1 (116690850); lysophosphatidic acid acyltransferase / lysophosphatidylinositol acyltransferase: agpat3 (116697973), agpat4 (116704903); lysophosphatidiate acyltransferase: agpat5 (116705392).
  sn-Glycerol 3-phosphate <=> Glycerone phosphate. sn-Glycerol 3-phosphate + FAD <=> Glycerone phosphate + FADH2 (R00848, EC 1.1.5.3). Catalysed by glycerol-3-phosphate dehydrogenase: gpd2 (116673801).
  sn-Glycerol 3-phosphate => 1-Acyl-sn-glycerol 3-phosphate. sn-Glycerol 3-phosphate + Acyl-CoA <=> 1-Acyl-sn-glycerol 3-phosphate + CoA (R00851, EC 2.3.1.15). Catalysed by glycerol-3-phosphate O-acyltransferase 1/2: gpam (116671176), gpat2 (116689439); glycerol-3-phosphate O-acyltransferase 3/4: agpat9l (116689630), gpat4 (116689647).
  CDP-glycerol => sn-Glycerol 3-phosphate. CDP-glycerol + H2O <=> CMP + sn-Glycerol 3-phosphate (R00855, EC 3.6.1.16). Catalysed by manganese-dependent ADP-ribose/CDP-alcohol diphosphatase: 116671101, 116705659.
  Phosphatidylcholine => Phosphatidylserine. Phosphatidylcholine + L-Serine <=> Phosphatidylserine + Choline (R07377). Catalysed by phosphatidylserine synthase 1: ptdss1a (116691768), ptdss1b (116701745).
  Phosphatidylserine => 2-Acyl-sn-glycero-3-phosphoserine. Phosphatidylserine + H2O <=> 2-Acyl-sn-glycero-3-phosphoserine + Fatty acid (R04034, EC 3.1.1.111, 3.1.1.32). Catalysed by phosphatidylserine sn-1 acylhydrolase: pla1a (116697660); HRAS-like suppressor 3: plaat1l, 116686943, 116686944, 116696091, 116696137, 116696965.
  2-Acyl-sn-glycero-3-phosphocholine => sn-Glycero-3-phosphocholine. 2-Acyl-sn-glycero-3-phosphocholine + H2O <=> sn-Glycero-3-phosphocholine + Fatty acid (R02747, EC 3.1.1.5). Catalysed by lysophospholipase II: lypla2 (116701888); phospholipase B1, membrane-associated: 116669648, 116679816, si:dkey-177p2.18, 116706685; lysophospholipid hydrolase: pnpla7b, pnpla6, pnpla7a.
  Phosphatidylethanolamine => Phosphatidate. Phosphatidylethanolamine + H2O <=> Ethanolamine + Phosphatidate (R02051, EC 3.1.4.4). Catalysed by phospholipase D1/2: pld1a, 116672503, pld2; phospholipase D3/4: pld4, pld7, pld3.
  Phosphatidylethanolamine => Ethanolamine phosphate + 1,2-Diacyl-sn-glycerol. Phosphatidylethanolamine + H2O <=> 1,2-Diacyl-sn-glycerol + Ethanolamine phosphate (R02052, EC 3.1.4.62). Catalysed by sphingomyelin synthase / ceramide phosphoethanolamine synthase / phosphatidylethanolamine phospholipase C: sgms2a (116670528), sgms1a (116705374); ceramide phosphoethanolamine synthase / phosphatidylethanolamine phospholipase C: samd8b (116671387), 116705383.
  Ethanolamine phosphate => Acetaldehyde. Ethanolamine phosphate + H2O <=> Acetaldehyde + Ammonia + Orthophosphate (R00748, EC 4.2.3.2). Catalysed by ethanolamine-phosphate phospho-lyase: etnppl (116686035).
  Ethanolamine phosphate => N-Methylethanolamine phosphate. S-Adenosyl-L-methionine + Ethanolamine phosphate <=> S-Adenosyl-L-homocysteine + N-Methylethanolamine phosphate (R02037, EC 2.1.1.103). Catalysed by phosphoethanolamine N-methyltransferase: pmt (116696484).
  N-Methylethanolamine phosphate => Phosphodimethylethanolamine. S-Adenosyl-L-methionine + N-Methylethanolamine phosphate <=> S-Adenosyl-L-homocysteine + Phosphodimethylethanolamine (R06868, EC 2.1.1.103). Catalysed by phosphoethanolamine N-methyltransferase: pmt.
  Phosphodimethylethanolamine => Choline phosphate. S-Adenosyl-L-methionine + Phosphodimethylethanolamine <=> S-Adenosyl-L-homocysteine + Choline phosphate (R06869, EC 2.1.1.103). Catalysed by phosphoethanolamine N-methyltransferase: pmt.
  Ethanolamine phosphate => Ethanolamine. Ethanolamine phosphate + H2O <=> Ethanolamine + Orthophosphate (R06870, EC 3.1.3.75). Catalysed by phosphoethanolamine/phosphocholine phosphatase: 116671194, phospho1.
  Phosphatidylethanolamine => 1-Acyl-sn-glycero-3-phosphoethanolamine. Phosphatidylethanolamine + H2O <=> 1-Acyl-sn-glycero-3-phosphoethanolamine + Fatty acid (R02053, EC 3.1.1.4). Catalysed by secretory phospholipase A2: proca1, 116676315, 116689390, 116690410, pla2g12a, pla2g10, pla2g3, 116704104, 116704703, 116705112, pla2g12b; phospholipase B1, membrane-associated: 116669648, 116679816, si:dkey-177p2.18, 116706685; cytosolic phospholipase A2: pla2g4ab, pla2g4c, pla2g4f.1; calcium-independent phospholipase A2: pla2g6; HRAS-like suppressor 3: plaat1l, 116686943, 116686944, 116696091, 116696137, 116696965.
  1-Acyl-sn-glycero-3-phosphoethanolamine => sn-Glycero-3-phosphoethanolamine. 1-Acyl-sn-glycero-3-phosphoethanolamine + H2O <=> Fatty acid + sn-Glycero-3-phosphoethanolamine (R03416, EC 3.1.1.5). Catalysed by lysophospholipase I: lypla1; phospholipase B1, membrane-associated: 116669648, 116679816, si:dkey-177p2.18, 116706685; lysophospholipid hydrolase: pnpla7b, pnpla6, pnpla7a.
  sn-Glycero-3-phosphoethanolamine => Ethanolamine + sn-Glycerol 3-phosphate. sn-Glycero-3-phosphoethanolamine + H2O <=> Ethanolamine + sn-Glycerol 3-phosphate (R01470, EC 3.1.4.2). Catalysed by glycerophosphocholine phosphodiesterase GPCPD1: gpcpd1; glycerophosphocholine phosphodiesterase: gdpd5b.
  1-Acyl-sn-glycero-3-phosphoethanolamine => Phosphatidylethanolamine. Phosphatidylethanolamine + CoA <=> 1-Acyl-sn-glycero-3-phosphoethanolamine + Acyl-CoA (R04480, EC 2.3.1.23). Catalysed by lysophospholipid acyltransferase: lpcat4; lysophospholipid acyltransferase 5: lpcat3; lysophospholipid acyltransferase 1/2: mboat2a, mboat1.
  Phosphatidylethanolamine => 2-Acyl-sn-glycero-3-phosphoethanolamine. Phosphatidylethanolamine + H2O <=> 2-Acyl-sn-glycero-3-phosphoethanolamine + Fatty acid (R02054, EC 3.1.1.32). Catalysed by HRAS-like suppressor 3: plaat1l, 116686943, 116686944, 116696091, 116696137, 116696965.
  2-Acyl-sn-glycero-3-phosphoethanolamine => sn-Glycero-3-phosphoethanolamine. 2-Acyl-sn-glycero-3-phosphoethanolamine + H2O <=> Fatty acid + sn-Glycero-3-phosphoethanolamine (R03417, EC 3.1.1.5). Catalysed by lysophospholipase II: lypla2; phospholipase B1, membrane-associated: 116669648, 116679816, si:dkey-177p2.18, 116706685; lysophospholipid hydrolase: pnpla7b, pnpla6, pnpla7a.
  Phosphatidylethanolamine => Phosphatidylserine. Phosphatidylethanolamine + L-Serine <=> Phosphatidylserine + Ethanolamine (R07376, EC 2.7.8.29). Catalysed by phosphatidylserine synthase 2: ptdss2 (116693327).
  CDP-diacylglycerol => Phosphatidylglycerophosphate. CDP-diacylglycerol + sn-Glycerol 3-phosphate <=> CMP + Phosphatidylglycerophosphate (R01801, EC 2.7.8.5). Catalysed by CDP-diacylglycerol---glycerol-3-phosphate 3-phosphatidyltransferase: pgs1 (116671734).
  CDP-diacylglycerol + Phosphatidylglycerol => Cardiolipin. Phosphatidylglycerol + CDP-diacylglycerol <=> Cardiolipin + CMP (R02030, EC 2.7.8.41). Catalysed by cardiolipin synthase (CMP-forming): crls1 (116705006).
  Monolysocardiolipin => Cardiolipin. Acyl-CoA + Monolysocardiolipin <=> CoA + Cardiolipin (R09037, EC 2.3.1.-). Catalysed by lysocardiolipin and lysophospholipid acyltransferase: 116669660, 116679813.
  1-Acylglycerophosphoinositol => 1-Phosphatidyl-D-myo-inositol. Acyl-CoA + 1-Acylglycerophosphoinositol <=> CoA + 1-Phosphatidyl-D-myo-inositol (R09034, EC 2.3.1.-). Catalysed by lysocardiolipin and lysophospholipid acyltransferase: 116669660, 116679813; lysophospholipid acyltransferase 7: mboat7 (116691777); lysophosphatidic acid acyltransferase / lysophosphatidylinositol acyltransferase: agpat3, agpat4.
  1-Acyl-sn-glycero-3-phosphoserine => Phosphatidylserine. Acyl-CoA + 1-Acyl-sn-glycero-3-phosphoserine <=> CoA + Phosphatidylserine (R09035, EC 2.3.1.-). Catalysed by lysophospholipid acyltransferase: lpcat4; lysophospholipid acyltransferase 5: lpcat3; lysophospholipid acyltransferase 1/2: mboat2a, mboat1.
  1-Acyl-sn-glycero-3-phosphoglycerol => Phosphatidylglycerol. Acyl-CoA + 1-Acyl-sn-glycero-3-phosphoglycerol <=> CoA + Phosphatidylglycerol (R09036, EC 2.3.1.-). Catalysed by lysophosphatidylcholine acyltransferase / lyso-PAF acetyltransferase: lpcat2, 116690849, lpcat1; lysophospholipid acyltransferase: lpcat4; lysocardiolipin and lysophospholipid acyltransferase: 116669660, 116679813; lysophosphatidylglycerol acyltransferase 1: lpgat1 (116706053).

Modules complete in this genome
  Phosphatidylcholine (PC) biosynthesis, choline => PC (M00090)
  Phosphatidylcholine (PC) biosynthesis, PE => PC (M00091)
  Phosphatidylethanolamine (PE) biosynthesis, ethanolamine => PE (M00092)
